One subsystem of EMBL GEMs Kocuria salsicia G1, a genome-scale metabolic model of Kocuria salsicia G1: 4 reactions and 4 genes.
The model file names no subsystems; reactions are grouped by the subsystem or pathway that their identifiers have in BiGG, VMH, KEGG or MetaCyc, so a group may be only a fragment of its pathway.

- Reduced FMN + O2 + Taurine → Aminoacetaldehyde + FMN + H+ + H2O + Sulfite in the cytosol. FMNH2 dependent monooxygenase, encoded by WP_055085289.1.
- Aminoacetaldehyde + H2O + Nicotinamide adenine dinucleotide → Glycine + 2 H+ + Nicotinamide adenine dinucleotide - reduced in the cytosol. Aminoacetaldehyde oxidation, encoded by WP_055084573.1.
- H2O + Bimane conjugated mycothiol (mtb) → 1D-myo-inositol 2-deoxy-D-glucopyranoside + Acetyl-cystine-bimane in the cytosol. MSHAMID, encoded by WP_055082591.1.
- Acetyl-CoA + Cys-1D-myo-inositol 2-deoxy-D-glucopyranoside → Coenzyme A + Mycothiol (reduced) in the cytosol. Mycothiol synthase, encoded by WP_055085594.1.

Genes: WP_055084573.1, WP_055085289.1, WP_055082591.1, WP_055085594.1

Subsystem: Sulfur metabolism